Isopentenyl diphosphate biosynthesis via DXP pathway in Sphingobacterium wenxiniae

Class: Isoprenoid biosynthesis. Proteins placed by automatic annotation (unreviewed entries).

Sub-pathway: isopentenyl diphosphate from 1-deoxy-D-xylulose 5-phosphate
Step 1 of 6: 1-deoxy-D-xylulose-5-phosphate reductoisomerase (EC 1.1.1.267). Genes: dxr (SAMN05660206_1104, A0A1I6USM4)
  2-C-methyl-D-erythritol 4-phosphate + NADP(+) = 1-deoxy-D-xylulose 5-phosphate + NADPH + H(+) [RHEA:13717]
Step 2 of 6: 2-C-methyl-D-erythritol 4-phosphate cytidylyltransferase (EC 2.7.7.60). Genes: ispD (SAMN05660206_11730, A0A1I6VTJ3)
  2-C-methyl-D-erythritol 4-phosphate + CTP + H(+) = 4-CDP-2-C-methyl-D-erythritol + diphosphate [RHEA:13429]
Step 3 of 6: 4-(cytidine 5'-diphospho)-2-C-methyl-D-erythritol kinase (EC 2.7.1.148). Genes: ispE (SAMN05660206_101358, A0A1I6PA16)
  4-CDP-2-C-methyl-D-erythritol + ATP = 4-CDP-2-C-methyl-D-erythritol 2-phosphate + ADP + H(+) [RHEA:18437]
Step 4 of 6: 2-C-methyl-D-erythritol 2,4-cyclodiphosphate synthase (EC 4.6.1.12). Genes: ispF (SAMN05660206_10627, A0A1I6T9X4)
  4-CDP-2-C-methyl-D-erythritol 2-phosphate = 2-C-methyl-D-erythritol 2,4-cyclic diphosphate + CMP [RHEA:23864]
Step 5 of 6: (E)-4-hydroxy-3-methylbut-2-enyl-diphosphate synthase (flavodoxin) (EC 1.17.7.3); (E)-4-hydroxy-3-methylbut-2-enyl-diphosphate synthase (ferredoxin) (EC 1.17.7.1). Genes: ispG (SAMN05660206_1075, A0A1I6TS88)
  (2E)-4-hydroxy-3-methylbut-2-enyl diphosphate + oxidized [flavodoxin] + H2O + 2 H(+) = 2-C-methyl-D-erythritol 2,4-cyclic diphosphate + reduced [flavodoxin] [RHEA:43604]
  (2E)-4-hydroxy-3-methylbut-2-enyl diphosphate + 2 oxidized [2Fe-2S]-[ferredoxin] + H2O = 2-C-methyl-D-erythritol 2,4-cyclic diphosphate + 2 reduced [2Fe-2S]-[ferredoxin] + H(+) [RHEA:26119]
